Protein homeostasis > proteolysis > metallopeptidase activities > carboxypeptidase activities
Lactuca sativa, MapMan bin assignment (PLAZA 5.0)

Identifier: 19.4.5.7
Parent bin: Protein homeostasis > proteolysis > metallopeptidase activities
Child terms with annotated genes: Protein homeostasis > proteolysis > metallopeptidase activities > carboxypeptidase activities > M14-class carboxypeptidase (3); Protein homeostasis > proteolysis > metallopeptidase activities > carboxypeptidase activities > M14-class carboxypeptidase (SOL) (1); Protein homeostasis > proteolysis > metallopeptidase activities > carboxypeptidase activities > M28-class carboxypeptidase (6)

Protein homeostasis > proteolysis > metallopeptidase activities > carboxypeptidase activities > M14-class carboxypeptidase (3):
- Lsat_1_v5_gn_1_87521
- Lsat_1_v5_gn_2_5181
- Lsat_1_v5_gn_8_26201

Protein homeostasis > proteolysis > metallopeptidase activities > carboxypeptidase activities > M14-class carboxypeptidase (SOL) (1):
Lsat_1_v5_gn_1_5181

Protein homeostasis > proteolysis > metallopeptidase activities > carboxypeptidase activities > M28-class carboxypeptidase (6):
Lsat_1_v5_gn_2_102120, Lsat_1_v5_gn_5_112181, Lsat_1_v5_gn_7_39601, Lsat_1_v5_gn_8_149401, Lsat_1_v5_gn_8_20140, Lsat_1_v5_gn_9_123180
